Protein homeostasis > proteolysis > serine-type peptidase activities > S8-class protease (subtilisin) families
Triticum turgidum, MapMan bin assignment (PLAZA 5.0)

Identifier: 19.4.2.1
Parent bin: Protein homeostasis > proteolysis > serine-type peptidase activities
Child terms with annotated genes: Protein homeostasis > proteolysis > serine-type peptidase activities > S8-class protease (subtilisin) families > protease (SBT1) (15); Protein homeostasis > proteolysis > serine-type peptidase activities > S8-class protease (subtilisin) families > protease (SBT2) (6); Protein homeostasis > proteolysis > serine-type peptidase activities > S8-class protease (subtilisin) families > protease (SBT3) (2); Protein homeostasis > proteolysis > serine-type peptidase activities > S8-class protease (subtilisin) families > protease (SBT5) (13); Protein homeostasis > proteolysis > serine-type peptidase activities > S8-class protease (subtilisin) families > protease (SBT6.1) (2); Protein homeostasis > proteolysis > serine-type peptidase activities > S8-class protease (subtilisin) families > protease (SBT6.2) (2)

Protein homeostasis > proteolysis > serine-type peptidase activities > S8-class protease (subtilisin) families > protease (SBT1) (15):
TRITD1Av1G169620, TRITD1Bv1G155570, TRITD3Av1G226940, TRITD3Bv1G214300, TRITD4Av1G031660, TRITD4Av1G177790, TRITD4Bv1G026210, TRITD4Bv1G177190, TRITD6Av1G050470, TRITD6Av1G203120, TRITD6Bv1G063150, TRITD6Bv1G198060, TRITD7Av1G073810, TRITD7Av1G255640, TRITD7Bv1G049640

Protein homeostasis > proteolysis > serine-type peptidase activities > S8-class protease (subtilisin) families > protease (SBT2) (6):
TRITD2Av1G230880, TRITD2Bv1G193350, TRITD3Av1G195240, TRITD3Bv1G177420, TRITD7Av1G227280, TRITD7Bv1G176240

Protein homeostasis > proteolysis > serine-type peptidase activities > S8-class protease (subtilisin) families > protease (SBT3) (2):
TRITD4Av1G010360, TRITD4Bv1G163270

Protein homeostasis > proteolysis > serine-type peptidase activities > S8-class protease (subtilisin) families > protease (SBT5) (13):
TRITD2Av1G254240, TRITD2Bv1G216930, TRITD3Av1G185680, TRITD3Av1G185750, TRITD3Bv1G168400, TRITD5Av1G010460, TRITD5Av1G156210, TRITD5Bv1G008230, TRITD5Bv1G145010, TRITD6Av1G064700, TRITD6Bv1G071730, TRITD7Av1G205300, TRITD7Bv1G159450

Protein homeostasis > proteolysis > serine-type peptidase activities > S8-class protease (subtilisin) families > protease (SBT6.1) (2):
TRITD7Av1G036750, TRITD7Bv1G008650

Protein homeostasis > proteolysis > serine-type peptidase activities > S8-class protease (subtilisin) families > protease (SBT6.2) (2):
TRITD6Av1G156850, TRITD6Bv1G143460
